Solute transport > carrier-mediated transport > APC superfamily > AAAP family > amino acid transporter (ANT)
Eragrostis curvula, MapMan bin assignment (PLAZA 5.0)

Identifier: 24.2.3.4.4
Parent bin: Solute transport > carrier-mediated transport > APC superfamily > AAAP family

Genes assigned to this bin (4):
EJB05_03284, EJB05_03862, EJB05_13391, EJB05_19457
